KDO(2)-lipid A biosynthesis in Parvularcula mediterranea

Class: Glycolipid biosynthesis. Proteins placed by automatic annotation (unreviewed entries).

Other members. Genes: acpP (HK107_02495, A0A7Y3RJF1)
